Linoleic acid metabolism - Serratia marcescens WW4
KEGG pathway smw00591
Organism: Serratia marcescens WW4 (Prokaryotes > Bacteria > Enterobacteria > Serratia)
Genes are placed on KEGG's reference pathway by orthology. The organism may not use every step.
Class: Metabolism > Lipid metabolism

## Reactions
* Phosphatidylcholine => Linoleate. Phosphatidylcholine + H2O <=> 1-Acyl-sn-glycero-3-phosphocholine + Linoleate (R07064, EC 3.1.1.4). Catalysed by phospholipase A1/A2: pldA (SMWW4_v1c02000).
* Linoleate => (6Z,9Z,12Z)-Octadecatrienoic acid. Linoleate + 2 Reduced ferredoxin + Oxygen + 2 H+ <=> (6Z,9Z,12Z)-Octadecatrienoic acid + 2 Oxidized ferredoxin + 2 H2O (R07063, EC 1.14.19.46). Catalysed by sn-1 linoleoyl-lipid 6-desaturase: SMWW4_v1c28750, SMWW4_v1c28760.
